Molybdopterin biosynthesis in Candidatus Tokpelaia hoelldobleri

Class: Cofactor biosynthesis. Proteins placed by automatic annotation (unreviewed entries).

Member: molybdopterin synthase (EC 2.8.1.12). Genes: moaE (BHV28_08850, A0A1U9JUM8)
  2 [molybdopterin-synthase sulfur-carrier protein]-C-terminal-Gly-aminoethanethioate + cyclic pyranopterin phosphate + H2O = molybdopterin + 2 [molybdopterin-synthase sulfur-carrier protein]-C-terminal Gly-Gly + 2 H(+) [RHEA:26333]
Member: molybdopterin molybdotransferase (EC 2.10.1.1). Genes: BHV28_06540 (A0A1U9JU21)
  adenylyl-molybdopterin + molybdate = Mo-molybdopterin + AMP + H(+) [RHEA:35047]
Member: GTP 3',8-cyclase (EC 4.1.99.22). Genes: moaA (BHV28_10630, A0A1U9JV67)
  GTP + AH2 + S-adenosyl-L-methionine = (8S)-3',8-cyclo-7,8-dihydroguanosine 5'-triphosphate + 5'-deoxyadenosine + L-methionine + A + H(+) [RHEA:49576]
Member: cyclic pyranopterin monophosphate synthase (EC 4.6.1.17). Genes: moaC (BHV28_06550, A0A1U9JU24)
  (8S)-3',8-cyclo-7,8-dihydroguanosine 5'-triphosphate = cyclic pyranopterin phosphate + diphosphate [RHEA:49580]
Other members. Genes: BHV28_03690 (A0A1U9JT83)
